Organism: Zymobacter palmae. Proteins placed by automatic annotation (unreviewed entries).

Sub-pathway: dUMP from dCTP (dUTP route)
Step 1 of 2: dCTP deaminase (EC 3.5.4.13). Genes: dcd (ZBT109_0978, A0A348HDP5)
  dCTP + H2O + H(+) = dUTP + NH4(+) [RHEA:22680]
Step 2 of 2: dUTP diphosphatase (EC 3.6.1.23). Genes: dut (ZBT109_0497, A0A348HCD3)
  dUTP + H2O = dUMP + diphosphate + H(+) [RHEA:10248]

Pathway: dUMP biosynthesis (pyrimidine metabolism) in Zymobacter palmae.
